RNA Polymerase III Transcription Initiation

Organism: Drosophila melanogaster
Source: Reactome R-DME-76046

Inferred computationally, by protein orthology, from the curated human pathway; names of forms and residue numbers follow that pathway's proteins.

Evidence (PubMed): 6947245, 7357599, 7357604, 2752422, 2308839, 7312050

Parent pathway: RNA Polymerase III Transcription
Child pathways:
- RNA Polymerase III Transcription Initiation From Type 1 Promoter
- RNA Polymerase III Transcription Initiation From Type 2 Promoter

Genes (sub-pathways included) (23): Bdp1, Brf, CG42516, CG42588, CG7099, CG8950, Polr1C, Polr2E, Polr2F, Polr2H, Polr2K, Polr2L, Polr3A, Polr3B, Polr3C, Polr3D, Polr3E, Polr3F, Polr3G, Polr3H, Polr3I, Tbp, l(2)37Cd